Organism: Quercus lobata
Source: MapMan bin assignment (PLAZA 5.0)

Genes assigned to this bin (1):
- LOC115976004 (Tetratricopeptide repeat (TPR)-like superfamily protein)

MapMan bin: RNA processing > organelle machinery > RNA modification > C-to-U RNA editing > PPR-type RNA editing factor activities > RNA editing factor (CREF3)
Identifier: 16.11.3.3.4.33
Parent bin: RNA processing > organelle machinery > RNA modification > C-to-U RNA editing > PPR-type RNA editing factor activities
